# Coenzyme metabolism > iron-sulfur cluster assembly machinery > cytosolic CIA system > assembly phase > scaffold protein (NBP35)

Organism: Trochodendron aralioides
Source: MapMan bin assignment (PLAZA 5.0)

Genes assigned to this bin (2):
- TAR371G0752
- TAR629G1857

Identifier: 7.11.3.1.2
Parent bin: Coenzyme metabolism > iron-sulfur cluster assembly machinery > cytosolic CIA system > assembly phase
